L-histidine biosynthesis in Abyssibacter profundi

Class: Amino-acid biosynthesis. Proteins placed by automatic annotation (unreviewed entries).

Sub-pathway: L-histidine from 5-phospho-alpha-D-ribose 1-diphosphate
Step 1 of 9: ATP phosphoribosyltransferase (EC 2.4.2.17). Genes: hisG (DEH80_06855, A0A363UMC6)
  1-(5-phospho-beta-D-ribosyl)-ATP + diphosphate = 5-phospho-alpha-D-ribose 1-diphosphate + ATP [RHEA:18473]
Step 2 of 9: phosphoribosyl-ATP diphosphatase (EC 3.6.1.31). Genes: hisE (DEH80_11640, A0A363UJ37)
  1-(5-phospho-beta-D-ribosyl)-ATP + H2O = 1-(5-phospho-beta-D-ribosyl)-5'-AMP + diphosphate + H(+) [RHEA:22828]
Step 3 of 9: phosphoribosyl-AMP cyclohydrolase (EC 3.5.4.19); phosphoribosyl-ATP diphosphatase (EC 3.6.1.31). Genes: hisI (DEH80_02215, A0A363UPD1)
  1-(5-phospho-beta-D-ribosyl)-5'-AMP + H2O = 1-(5-phospho-beta-D-ribosyl)-5-[(5-phospho-beta-D-ribosylamino)methylideneamino]imidazole-4-carboxamide [RHEA:20049]
  1-(5-phospho-beta-D-ribosyl)-ATP + H2O = 1-(5-phospho-beta-D-ribosyl)-5'-AMP + diphosphate + H(+) [RHEA:22828]
Step 4 of 9: 1-(5-phosphoribosyl)-5-[(5-phosphoribosylamino)methylideneamino]imidazole-4-carboxamide isomerase (EC 5.3.1.16). Genes: hisA (DEH80_11650, A0A363UJ38)
  1-(5-phospho-beta-D-ribosyl)-5-[(5-phospho-beta-D-ribosylamino)methylideneamino]imidazole-4-carboxamide = 5-[(5-phospho-1-deoxy-D-ribulos-1-ylimino)methylamino]-1-(5-phospho-beta-D-ribosyl)imidazole-4-carboxamide [RHEA:15469]
Step 5 of 9: imidazole glycerol-phosphate synthase (EC 4.3.2.10). Genes: hisF (DEH80_11645, A0A363UJ42)
  5-[(5-phospho-1-deoxy-D-ribulos-1-ylimino)methylamino]-1-(5-phospho-beta-D-ribosyl)imidazole-4-carboxamide + L-glutamine = D-erythro-1-(imidazol-4-yl)glycerol 3-phosphate + 5-amino-1-(5-phospho-beta-D-ribosyl)imidazole-4-carboxamide + L-glutamate + H(+) [RHEA:24793]
Step 5 of 9: imidazole glycerol-phosphate synthase (EC 4.3.2.10); glutaminase (EC 3.5.1.2). Genes: hisH (DEH80_11655, A0A363UJ40)
  5-[(5-phospho-1-deoxy-D-ribulos-1-ylimino)methylamino]-1-(5-phospho-beta-D-ribosyl)imidazole-4-carboxamide + L-glutamine = D-erythro-1-(imidazol-4-yl)glycerol 3-phosphate + 5-amino-1-(5-phospho-beta-D-ribosyl)imidazole-4-carboxamide + L-glutamate + H(+) [RHEA:24793]
  L-glutamine + H2O = L-glutamate + NH4(+) [RHEA:15889]
Step 6 of 9: imidazoleglycerol-phosphate dehydratase (EC 4.2.1.19). Genes: hisB (DEH80_11660, A0A363UJ45)
  D-erythro-1-(imidazol-4-yl)glycerol 3-phosphate = 3-(imidazol-4-yl)-2-oxopropyl phosphate + H2O [RHEA:11040]
Step 7 of 9: histidinol-phosphate transaminase (EC 2.6.1.9). Genes: hisC (DEH80_04850, A0A363UMW8)
  L-histidinol phosphate + 2-oxoglutarate = 3-(imidazol-4-yl)-2-oxopropyl phosphate + L-glutamate [RHEA:23744]
Step 9 of 9: histidinol dehydrogenase (EC 1.1.1.23). Genes: hisD (DEH80_06860, A0A363UM91)
  L-histidinol + 2 NAD(+) + H2O = L-histidine + 2 NADH + 3 H(+) [RHEA:20641]

Not placed at a step:
Other members. Genes: hisZ (DEH80_04310, A0A363UP46)
